KBase model GCF_001022135.1: Valine, leucine and isoleucine degradation
Organism: Phytobacter ursingii
7 reactions and 7 genes.
The model file names no subsystems; reactions are grouped by the subsystem or pathway that their identifiers have in BiGG, VMH, KEGG or MetaCyc, so a group may be only a fragment of its pathway.

1. (2S,3S)-3-hydroxy-2-methylbutanoyl-CoA:NAD+ oxidoreductase, EC 1.1.1.178, 1.1.1.35
   NAD + 2-methyl-3-hydroxy-butyryl-CoA <=> NADH + H+ + 2-Methylacetoacetyl-CoA  (cytosol)
   Genes: AB182_RS12015 and AB182_RS06680 and AB182_RS23930

2. acetyl-CoA:propanoyl-CoA 2-C-acetyltransferase, EC 2.3.1.16, 2.3.1.9
   Acetyl-CoA + Propionyl-CoA <=> CoA + 2-Methylacetoacetyl-CoA  (cytosol)
   Genes: AB182_RS06675 and AB182_RS12020 and AB182_RS23935

3. L-Isoleucine:2-oxoglutarate aminotransferase, EC 2.6.1.42
   2-Oxoglutarate + L-Isoleucine <=> L-Glutamate + 3MOP  (cytosol)
   Genes: AB182_RS24320

4. L-Valine:2-oxoglutarate aminotransferase, EC 2.6.1.42, 2.6.1.6
   2-Oxoglutarate + L-Valine <=> L-Glutamate + 3-Methyl-2-oxobutanoate  (cytosol)
   Genes: AB182_RS24320

5. L-Leucine:2-oxoglutarate aminotransferase, EC 2.6.1.42, 2.6.1.6, 2.6.1.67
   2-Oxoglutarate + L-Leucine <=> L-Glutamate + 4MOP  (cytosol)
   Genes: AB182_RS24320

6. (S)-3-Hydroxyisobutyryl-CoA hydro-lyase, EC 4.2.1.17
   H2O + Methacrylyl-CoA <=> (S)-3-Hydroxyisobutyryl-CoA  (cytosol)
   Genes: AB182_RS06680 and AB182_RS23930

7. (2S,3S)-3-Hydroxy-2-methylbutanoyl-CoA hydro-liase, EC 4.2.1.17
   2-methyl-3-hydroxy-butyryl-CoA <=> H2O + Tiglyl-CoA  (cytosol)
   Genes: AB182_RS06680 and AB182_RS23930

Genes: AB182_RS12015, AB182_RS06680, AB182_RS23930, AB182_RS24320, AB182_RS06675, AB182_RS12020, AB182_RS23935